# Carbohydrate metabolism > oxidative pentose phosphate pathway > non-oxidative phase > ribulose-phosphate 3-epimerase

Organism: Panicum hallii
Source: MapMan bin assignment (PLAZA 5.0)

Genes assigned to this bin (1):
- Pahal.2G323900

Identifier: 3.9.2.2
Parent bin: Carbohydrate metabolism > oxidative pentose phosphate pathway > non-oxidative phase
